Organism: Cutaneotrichosporon oleaginosum. Proteins placed by automatic annotation (unreviewed entries).

Other members. Genes: CC85DRAFT_284076 (A0A0J0XRS3)

Pathway: biotin biosynthesis (cofactor biosynthesis) in Cutaneotrichosporon oleaginosum.
